AMP biosynthesis via de novo pathway in Halorubrum lacusprofundi ATCC 49239

Class: Purine metabolism. Proteins placed by automatic annotation (unreviewed entries).

Sub-pathway: AMP from IMP
Step 1 of 2: adenylosuccinate synthase (EC 6.3.4.4). Genes: purA (Hlac_1323, B9LNH7)
  IMP + L-aspartate + GTP = N(6)-(1,2-dicarboxyethyl)-AMP + GDP + phosphate + 2 H(+) [RHEA:15753]
